Organism: Carpinus fangiana
Source: MapMan bin assignment (PLAZA 5.0)

Genes assigned to this bin (2):
- Cfa022980
- Cfa002753

MapMan bin: RNA biosynthesis > RNA polymerase III-dependent transcription > TFIIIe transcription factor complex > component RPC82
Identifier: 15.4.5.1
Parent bin: RNA biosynthesis > RNA polymerase III-dependent transcription > TFIIIe transcription factor complex
